Inositol phosphate metabolism in Syntrophus aciditrophicus SB
Subsystem of AGORA2 Syntrophus aciditrophicus SB, a genome-scale metabolic model of Syntrophus aciditrophicus SB, version 2.01. It holds 4 reactions and 2 genes.

reaction | equation | compartment | EC | gene rule | PMID
Myo-Inositol 1-Phosphatase | H2O + 1D-myo-inositol 1-phosphate(2-) => myo-inositol + phosphate | cytosol | 3.1.3.25 | SYN_RS10740 | -
inositol 2 dehydrogenase | myo-inositol + NAD+ => 2-Inosose + H+ + NADH | cytosol | 1.1.1.18 | SYN_RS12325 | -
Myo-Inositol 3-Phosphatase | H2O + 1D-myo-inositol 3-phosphate(2-) => myo-inositol + phosphate | cytosol | 3.1.3.25 | SYN_RS10740 | -
Myo-Inositol 4-Phosphatase | H2O + 1D-myo-inositol 4-phosphate(2-) => myo-inositol + phosphate | cytosol | 3.1.3.25 | SYN_RS10740 | -

Genes: SYN_RS12325, SYN_RS10740